Organism: Coffea canephora
Source: MapMan bin assignment (PLAZA 5.0)

Genes assigned to this bin (1):
- Cc02_g24090

MapMan bin: RNA processing > RNA modification > N6-threonylcarbamoylation > mitochondrial tRNA threonylcarbamoyl transferase
Identifier: 16.5.2.3
Parent bin: RNA processing > RNA modification > N6-threonylcarbamoylation
